Glycine biosynthesis in Ezakiella coagulans

Class: Amino-acid biosynthesis. Proteins placed by automatic annotation (unreviewed entries).

Sub-pathway: glycine from L-serine
Step 1 of 1: glycine hydroxymethyltransferase (EC 2.1.2.1). Genes: glyA (C7381_10478, A0A2U1E3Z7)
  (6R)-5,10-methylene-5,6,7,8-tetrahydrofolate + glycine + H2O = (6S)-5,6,7,8-tetrahydrofolate + L-serine [RHEA:15481]
